MapMan bin: Phytohormone action > strigolactone > biosynthesis > carotenoid cleavage dioxygenase (CCD7)
Species: Lactuca sativa
Database: MapMan bin assignment (PLAZA 5.0)
Identifier: 11.9.1.2
Parent bin: Phytohormone action > strigolactone > biosynthesis

Genes assigned to this bin (3):
- Lsat_1_v5_gn_3_130581
- Lsat_1_v5_gn_3_129760
- Lsat_1_v5_gn_3_130781
